# Vesicle trafficking > post-Golgi trafficking > clathrin coated vesicle (CCV) machinery > AP-1 trans-Golgi network cargo adaptor complex

Organism: Sorghum bicolor
Source: MapMan bin assignment (PLAZA 5.0)

Vesicle trafficking > post-Golgi trafficking > clathrin coated vesicle (CCV) machinery > AP-1 trans-Golgi network cargo adaptor complex > large subunit gamma (AP1G) (2):
- LOC8084666 (AP-1 complex subunit gamma-2)
- LOC110431058 (AP-1 complex subunit gamma-2-like)

Vesicle trafficking > post-Golgi trafficking > clathrin coated vesicle (CCV) machinery > AP-1 trans-Golgi network cargo adaptor complex > large subunit beta (AP1/2B) (1):
- LOC8155720 (beta-adaptin-like protein C)

Vesicle trafficking > post-Golgi trafficking > clathrin coated vesicle (CCV) machinery > AP-1 trans-Golgi network cargo adaptor complex > medium subunit mu (AP1M) (1):
- LOC8059151 (AP-1 complex subunit mu-2)

Vesicle trafficking > post-Golgi trafficking > clathrin coated vesicle (CCV) machinery > AP-1 trans-Golgi network cargo adaptor complex > small subunit sigma (AP1S) (2):
LOC8057396, LOC110431764

Identifier: 22.3.1.2
Parent bin: Vesicle trafficking > post-Golgi trafficking > clathrin coated vesicle (CCV) machinery
Child terms with annotated genes: Vesicle trafficking > post-Golgi trafficking > clathrin coated vesicle (CCV) machinery > AP-1 trans-Golgi network cargo adaptor complex > large subunit gamma (AP1G) (2); Vesicle trafficking > post-Golgi trafficking > clathrin coated vesicle (CCV) machinery > AP-1 trans-Golgi network cargo adaptor complex > large subunit beta (AP1/2B) (1); Vesicle trafficking > post-Golgi trafficking > clathrin coated vesicle (CCV) machinery > AP-1 trans-Golgi network cargo adaptor complex > medium subunit mu (AP1M) (1); Vesicle trafficking > post-Golgi trafficking > clathrin coated vesicle (CCV) machinery > AP-1 trans-Golgi network cargo adaptor complex > small subunit sigma (AP1S) (2)
